Organism: Cecembia lonarensis LW9. Proteins placed by automatic annotation (unreviewed entries).

Member: phosphoenolpyruvate carboxykinase (GTP) (EC 4.1.1.32). Genes: pckG (B879_00597, K1LF88)
  oxaloacetate + GTP = phosphoenolpyruvate + GDP + CO2 [RHEA:10388]
Member: pyruvate, water dikinase (EC 2.7.9.2). Genes: ppsA_2 (B879_02950, K1KW84), ppsA_1 (B879_01749, K1L4C0)
  pyruvate + ATP + H2O = phosphoenolpyruvate + AMP + phosphate + 2 H(+) [RHEA:11364]
Member: glucose-6-phosphate isomerase (EC 5.3.1.9). Genes: pgi (B879_00138, K1M566)
  alpha-D-glucose 6-phosphate = beta-D-fructose 6-phosphate [RHEA:11816]
Member: triose-phosphate isomerase (EC 5.3.1.1). Genes: tpiA (B879_01106, K1M1W4)
  D-glyceraldehyde 3-phosphate = dihydroxyacetone phosphate [RHEA:18585]
Member: phosphoenolpyruvate carboxykinase (ATP) (EC 4.1.1.49). Genes: pckA (B879_01624, K1LBX9)
  oxaloacetate + ATP = phosphoenolpyruvate + ADP + CO2 [RHEA:18617]

Pathway: gluconeogenesis (carbohydrate biosynthesis) in Cecembia lonarensis LW9.
